Protoporphyrin-IX biosynthesis in Elsinoe ampelina

Class: Porphyrin-containing compound metabolism. Proteins placed by automatic annotation (unreviewed entries).

Sub-pathway: 5-aminolevulinate from glycine
Step 1 of 1: 5-aminolevulinate synthase (EC 2.3.1.37). Genes: BDZ85DRAFT_298671 (A0A6A6G219)
  succinyl-CoA + glycine + H(+) = 5-aminolevulinate + CO2 + CoA [RHEA:12921]

Sub-pathway: coproporphyrinogen-III from 5-aminolevulinate
Step 1 of 4: porphobilinogen synthase (EC 4.2.1.24). Genes: BDZ85DRAFT_107435 (A0A6A6GD45)
  2 5-aminolevulinate = porphobilinogen + 2 H2O + H(+) [RHEA:24064]
Step 2 of 4: hydroxymethylbilane synthase (EC 2.5.1.61). Genes: BDZ85DRAFT_110600 (A0A6A6GCX5), BDZ85DRAFT_213207 (A0A6A6GJ39)
  4 porphobilinogen + H2O = hydroxymethylbilane + 4 NH4(+) [RHEA:13185]
Step 4 of 4: uroporphyrinogen decarboxylase (EC 4.1.1.37). Genes: BDZ85DRAFT_133354 (A0A6A6G7Y0)
  uroporphyrinogen III + 4 H(+) = coproporphyrinogen III + 4 CO2 [RHEA:19865]
  uroporphyrinogen I + 4 H(+) = coproporphyrinogen I + 4 CO2 [RHEA:31239]

Sub-pathway: protoporphyrin-IX from protoporphyrinogen-IX
Step 1 of 1: protoporphyrinogen oxidase (EC 1.3.3.4). Genes: BDZ85DRAFT_255101 (A0A6A6GQG7)
  protoporphyrinogen IX + 3 O2 = protoporphyrin IX + 3 H2O2 [RHEA:25576]

Not placed at a step:
Other members. Genes: BDZ85DRAFT_298925 (A0A6A6G0S2), BDZ85DRAFT_255040 (A0A6A6GQ96)
